Organism: Carboxydothermus islandicus. Proteins placed by automatic annotation (unreviewed entries).

Other members. Genes: ciss_15580 (A0A1L8D360)

Pathway: acetoin degradation (ketone degradation) in Carboxydothermus islandicus.
